Organism: Terriglobus roseus DSM 18391. Proteins placed by automatic annotation (unreviewed entries).

Sub-pathway: D-glyceraldehyde 3-phosphate and glycerone phosphate from D-glucose
Step 2 of 4: glucose-6-phosphate isomerase (EC 5.3.1.9). Genes: pgi (Terro_1592, I3ZF80)
  alpha-D-glucose 6-phosphate = beta-D-fructose 6-phosphate [RHEA:11816]

Sub-pathway: D-glyceraldehyde 3-phosphate from glycerone phosphate
Step 1 of 1: triose-phosphate isomerase (EC 5.3.1.1). Genes: tpiA (Terro_1399, I3ZEP0)
  D-glyceraldehyde 3-phosphate = dihydroxyacetone phosphate [RHEA:18585]

Sub-pathway: pyruvate from D-glyceraldehyde 3-phosphate
Step 2 of 5: phosphoglycerate kinase (EC 2.7.2.3). Genes: pgk (Terro_1400, I3ZEP1)
  (2R)-3-phosphoglycerate + ATP = (2R)-3-phospho-glyceroyl phosphate + ADP [RHEA:14801]
Step 3 of 5: phosphoglycerate mutase (2,3-diphosphoglycerate-dependent) (EC 5.4.2.11); phosphoglycerate mutase (2,3-diphosphoglycerate-independent) (EC 5.4.2.12). Genes: gpmI (Terro_2487, I3ZHL7)
  (2R)-2-phosphoglycerate = (2R)-3-phosphoglycerate [RHEA:15901]
Step 4 of 5: phosphopyruvate hydratase (EC 4.2.1.11). Genes: eno (Terro_2124, I3ZGM7)
  (2R)-2-phosphoglycerate = phosphoenolpyruvate + H2O [RHEA:10164]
Step 5 of 5: pyruvate kinase (EC 2.7.1.40). Genes: Terro_3878 (I3ZLG9)
  pyruvate + ATP = phosphoenolpyruvate + ADP + H(+) [RHEA:18157]

Pathway: glycolysis (carbohydrate degradation) in Terriglobus roseus DSM 18391.
